# Terpenoid backbone biosynthesis - Paragemmobacter aquarius
KEGG pathway geh00900
Organism: Paragemmobacter aquarius (Prokaryotes > Bacteria > Alphaproteobacteria > Paragemmobacter)
Derived from the reference map by orthology, which does not show that the pathway is active here.
Class: Metabolism > Metabolism of terpenoids and polyketides

## C5 isoprenoid biosynthesis, non-mevalonate pathway (module M00096, complete in this genome)
(1) D-Glyceraldehyde 3-phosphate + Pyruvate <=> 1-Deoxy-D-xylulose 5-phosphate. Pyruvate + D-Glyceraldehyde 3-phosphate <=> 1-Deoxy-D-xylulose 5-phosphate + CO2 (R05636, EC 2.2.1.7). Catalysed by 1-deoxy-D-xylulose-5-phosphate synthase: dxs (HYN69_05570), dxs (HYN69_17065).
(2) 1-Deoxy-D-xylulose 5-phosphate => 2-C-Methyl-D-erythritol 4-phosphate. 2-C-Methyl-D-erythritol 4-phosphate + NADP+ <=> 1-Deoxy-D-xylulose 5-phosphate + NADPH + H+ (R05688, EC 1.1.1.267). Catalysed by 1-deoxy-D-xylulose-5-phosphate reductoisomerase: HYN69_09445.
(3) 2-C-Methyl-D-erythritol 4-phosphate => 4-(Cytidine 5'-diphospho)-2-C-methyl-D-erythritol. 2-C-Methyl-D-erythritol 4-phosphate + CTP <=> 4-(Cytidine 5'-diphospho)-2-C-methyl-D-erythritol + Diphosphate (R05633, EC 2.7.7.60). Catalysed by 2-C-methyl-D-erythritol 4-phosphate cytidylyltransferase / 2-C-methyl-D-erythritol 2,4-cyclodiphosphate synthase: HYN69_08455.
(4) 4-(Cytidine 5'-diphospho)-2-C-methyl-D-erythritol => 2-Phospho-4-(cytidine 5'-diphospho)-2-C-methyl-D-erythritol. 4-(Cytidine 5'-diphospho)-2-C-methyl-D-erythritol + ATP <=> 2-Phospho-4-(cytidine 5'-diphospho)-2-C-methyl-D-erythritol + ADP (R05634, EC 2.7.1.148). Catalysed by 4-diphosphocytidyl-2-C-methyl-D-erythritol kinase: HYN69_15020.
(5) 2-Phospho-4-(cytidine 5'-diphospho)-2-C-methyl-D-erythritol => 2-C-Methyl-D-erythritol 2,4-cyclodiphosphate. 2-Phospho-4-(cytidine 5'-diphospho)-2-C-methyl-D-erythritol <=> 2-C-Methyl-D-erythritol 2,4-cyclodiphosphate + CMP (R05637, EC 4.6.1.12). Catalysed by 2-C-methyl-D-erythritol 4-phosphate cytidylyltransferase / 2-C-methyl-D-erythritol 2,4-cyclodiphosphate synthase: HYN69_08455.
(6) 2-C-Methyl-D-erythritol 2,4-cyclodiphosphate => 1-Hydroxy-2-methyl-2-butenyl 4-diphosphate. 2-C-Methyl-D-erythritol 2,4-cyclodiphosphate + 2 Reduced ferredoxin <=> 1-Hydroxy-2-methyl-2-butenyl 4-diphosphate + H2O + 2 Oxidized ferredoxin (R08689, EC 1.17.7.1). Catalysed by (E)-4-hydroxy-3-methylbut-2-enyl-diphosphate synthase: HYN69_07700. Alternatively: 1-Hydroxy-2-methyl-2-butenyl 4-diphosphate + H2O + Oxidized flavodoxin <=> 2-C-Methyl-D-erythritol 2,4-cyclodiphosphate + Reduced flavodoxin (R10859, EC 1.17.7.3). Catalysed by (E)-4-hydroxy-3-methylbut-2-enyl-diphosphate synthase: HYN69_07700.
(7) 1-Hydroxy-2-methyl-2-butenyl 4-diphosphate => Isopentenyl diphosphate. 1-Hydroxy-2-methyl-2-butenyl 4-diphosphate + 2 Reduced ferredoxin + 2 H+ <=> Isopentenyl diphosphate + 2 Oxidized ferredoxin + H2O (R05884, EC 1.17.7.4). Catalysed by 4-hydroxy-3-methylbut-2-en-1-yl diphosphate reductase: HYN69_14145.
(8) Isopentenyl diphosphate <=> Dimethylallyl diphosphate (R01123, EC 5.3.3.2). Catalysed by isopentenyl-diphosphate Delta-isomerase: HYN69_05460.

## C10-C20 isoprenoid biosynthesis, bacteria (module M00364, complete in this genome)
(1) Dimethylallyl diphosphate + Isopentenyl diphosphate => Geranyl diphosphate. Dimethylallyl diphosphate + Isopentenyl diphosphate <=> Diphosphate + Geranyl diphosphate (R01658, EC 2.5.1.1). Catalysed by farnesyl diphosphate synthase: HYN69_17060; geranylgeranyl diphosphate synthase, type II: HYN69_05510.
(2) Geranyl diphosphate + Isopentenyl diphosphate => trans,trans-Farnesyl diphosphate. Geranyl diphosphate + Isopentenyl diphosphate <=> Diphosphate + trans,trans-Farnesyl diphosphate (R02003, EC 2.5.1.10). Catalysed by farnesyl diphosphate synthase: HYN69_17060; geranylgeranyl diphosphate synthase, type II: HYN69_05510.
(3) trans,trans-Farnesyl diphosphate + Isopentenyl diphosphate => Geranylgeranyl diphosphate. trans,trans-Farnesyl diphosphate + Isopentenyl diphosphate <=> Diphosphate + Geranylgeranyl diphosphate (R02061, EC 2.5.1.29). Catalysed by geranylgeranyl diphosphate synthase, type II: HYN69_05510.

## Further reactions
  Acetyl-CoA <=> Acetoacetyl-CoA. 2 Acetyl-CoA <=> CoA + Acetoacetyl-CoA (R00238, EC 2.3.1.9). Catalysed by acetyl-CoA C-acetyltransferase: HYN69_11875, HYN69_15060, HYN69_15760.
  1-Hydroxy-2-methyl-2-butenyl 4-diphosphate => Dimethylallyl diphosphate. Dimethylallyl diphosphate + 2 Oxidized ferredoxin + H2O <=> 1-Hydroxy-2-methyl-2-butenyl 4-diphosphate + 2 Reduced ferredoxin + 2 H+ (R08210, EC 1.17.7.4). Catalysed by 4-hydroxy-3-methylbut-2-en-1-yl diphosphate reductase: HYN69_14145.
  trans,trans-Farnesyl diphosphate => di-trans,poly-cis-Undecaprenyl diphosphate. trans,trans-Farnesyl diphosphate + 8 Isopentenyl diphosphate <=> di-trans,poly-cis-Undecaprenyl diphosphate + 8 Diphosphate (R06447, EC 2.5.1.31). Catalysed by undecaprenyl diphosphate synthase: uppS (HYN69_09455).
  trans,trans-Farnesyl diphosphate => all-trans-Octaprenyl diphosphate. trans,trans-Farnesyl diphosphate + 5 Isopentenyl diphosphate <=> all-trans-Octaprenyl diphosphate + 5 Diphosphate (R09248, EC 2.5.1.90). Catalysed by octaprenyl-diphosphate synthase: HYN69_15030.
  Geranylgeranyl diphosphate => Phytyl diphosphate. Geranylgeranyl diphosphate + 3 H+ + 3 NADPH <=> Phytyl diphosphate + 3 NADP+ (R02063, EC 1.3.1.83). Catalysed by geranylgeranyl diphosphate/geranylgeranyl-bacteriochlorophyllide a reductase: HYN69_05455.

## Modules complete in this genome
  C10-C20 isoprenoid biosynthesis, bacteria (M00364)
  C5 isoprenoid biosynthesis, non-mevalonate pathway (M00096)
